Polypeptide chain elongation in Staphylococcus intermedius NCTC 11048

Class: Protein biosynthesis. Proteins placed by automatic annotation (unreviewed entries).

Other members. Genes: efp (NCTC11048_01737, A0A380G6I9)
